alpha-Linolenic acid metabolism - Pseudomonas cremoricolorata
KEGG pathway psw00592
Organism: Pseudomonas cremoricolorata (Prokaryotes > Bacteria > other Gammaproteobacteria > Pseudomonas)
The steps and any description are KEGG's general ones. This genome's genes are matched to them by orthology.
Class: Metabolism > Lipid metabolism

Reactions:
3-Oxo-OPC8-CoA => OPC6-CoA. OPC6-CoA + Acetyl-CoA <=> CoA + 3-Oxo-OPC8-CoA (R07891, EC 2.3.1.16). Catalysed by acetyl-CoA acyltransferase: fadA (LK03_19990).
3-Oxo-OPC6-CoA => OPC4-CoA. OPC4-CoA + Acetyl-CoA <=> CoA + 3-Oxo-OPC6-CoA (R07895, EC 2.3.1.16). Catalysed by acetyl-CoA acyltransferase: fadA.
3-Oxo-OPC4-CoA => (+)-7-Isojasmonic acid CoA. (+)-7-Isojasmonic acid CoA + Acetyl-CoA <=> CoA + 3-Oxo-OPC4-CoA (R07899, EC 2.3.1.16). Catalysed by acetyl-CoA acyltransferase: fadA.

Compounds on the reference map, across all species:
Phosphatidylcholine; (9S,13S,15Z)-12-Oxophyto-10,15-dienoate; (9Z,15Z)-(13S)-12,13-Epoxyoctadeca-9,11,15-trienoic acid; (9S,13S,15Z)-12-Oxo-10,11-dihydrophyto-15-enoate; 13(S)-HPOT; (9Z,12Z,15Z)-Octadecatrienoic acid; (-)-Jasmonic acid; 3-Hexenol; Methyl jasmonate; Stearidonic acid; Traumatic acid; Traumatin; 3-Hexenal; 12-Oxo-9(Z)-dodecenoic acid; 13(S)-HOT; (+)-7-Isojasmonic acid; (+)-7-Isomethyljasmonate; Etherolenic acid; Colnelenic acid; 9(S)-HPOT; 9-Oxononanoic acid; 3,6-Nonadienal; 9,10-EOT; 10-OPDA; 9(S)-HOT; OPC8-CoA; trans-2-Enoyl-OPC8-CoA; 3-Oxo-OPC8-CoA; OPC6-CoA; trans-2-Enoyl-OPC6-CoA; 3-Oxo-OPC6-CoA; OPC4-CoA; trans-2-Enoyl-OPC4-CoA; 3-Oxo-OPC4-CoA; (+)-7-Isojasmonic acid CoA; 2(R)-HPOT; 2(R)-HOT; Heptadecatrienal; Norlinolenic acid; Volicitin; 17-Hydroxylinolenic acid; (3Z)-Hex-3-en-1-yl acetate; 9-Hydroxy-12-oxo-10(E),15(Z)-octadecadienoic acid; 9-Hydroxy-12-oxo-15(Z)-octadecenoic acid
